Glyoxylate and dicarboxylate metabolism in Marinobacterium stanieri DSM 7027
Subsystem of EMBL GEMs Marinobacterium stanieri DSM 7027, a genome-scale metabolic model of Marinobacterium stanieri DSM 7027. It holds 5 reactions and 6 genes.
The model file names no subsystems; reactions are grouped by the subsystem or pathway that their identifiers have in BiGG, VMH, KEGG or MetaCyc, so a group may be only a fragment of its pathway.

1. Glycolate oxidase (GLYCTO1), EC 1.1.3.15
   Glycolate + O2 → Glyoxylate + Hydrogen peroxide  (cytosol)
   Genes: WP_076462431.1

2. Glyoxylate oxidase (GLXO1)
   Glyoxylate + H2O + NAD+ → 2 H+ + NADH + Oxalate  (cytosol)
   Genes: WP_076463123.1 or WP_076463172.1

3. Glyoxylate dehydrogenase (GLXO3r), EC 1.2.3.5
   Glyoxylate + H2O + O2 → H+ + Hydrogen peroxide + Oxalate  (cytosol)
   Genes: WP_076460999.1

4. Serine-glyoxilate aminotransferase (SPT_syn), EC 2.6.1.45
   Glyoxylate + L-Serine ⇌ Glycine + Hydroxypyruvate  (cytosol)
   Genes: WP_076462699.1

5. Glycine oxidase (GLYO1), EC 1.4.3.19, 1.4.3.3
   Glycine + H2O + O2 → Glyoxylate + Hydrogen peroxide + Ammonium  (cytosol)
   Genes: WP_076462703.1